Pentose phosphate pathway in Glutamicibacter arilaitensis Re117

Genome GCF_000197735.1 (Actinomycetota); 7 of 8 orthologous groups present.

- Zwf, Glucose-6-phosphate dehydrogenase (COG0364; EC 1.1.1.49): AARI_RS10310 (WP_013349236.1, 506 aa)
  D-glucose 6-phosphate + NADP(+) = 6-phospho-D-glucono-1,5-lactone + NADPH + H(+)
- Pgl, 6-phosphogluconolactonase (COG0363; EC 3.1.1.31): AARI_RS10320 (WP_013349238.1, 246 aa)
  6-phospho-D-glucono-1,5-lactone + H2O = 6-phospho-D-gluconate + H(+)
- Gnd, 6-phosphogluconate dehydrogenase (COG0362; EC 1.1.1.44): AARI_RS08550 (WP_013348906.1, 479 aa)
  6-phospho-D-gluconate + NADP(+) = D-ribulose 5-phosphate + CO2 + NADPH
- Rpe, Ribulose-5-phosphate 3-epimerase (COG0036; EC 5.1.3.1): AARI_RS10695 (WP_013349310.1, 220 aa)
  D-ribulose 5-phosphate = D-xylulose 5-phosphate
- RpiB, Ribose 5-phosphate isomerase B (COG0698; EC 5.3.1.6): AARI_RS10120 (WP_013349200.1, 157 aa)
  aldehydo-D-ribose 5-phosphate = D-ribulose 5-phosphate
- TktA, Transketolase (COG0021; EC 2.2.1.1): AARI_RS10295 (WP_013349233.1, 704 aa)
  D-sedoheptulose 7-phosphate + D-glyceraldehyde 3-phosphate = aldehydo-D-ribose 5-phosphate + D-xylulose 5-phosphate
- TalB, Transaldolase (COG0176; EC 2.2.1.2): AARI_RS10300 (WP_013349234.1, 367 aa)
  D-sedoheptulose 7-phosphate + D-glyceraldehyde 3-phosphate = D-erythrose 4-phosphate + beta-D-fructose 6-phosphate
Not found in this genome: RpiA (COG0120)
